Ubiquinone biosynthesis in Rhamnella rubrinervis

Class: Cofactor biosynthesis. Proteins placed by automatic annotation (unreviewed entries).

Member: 2-methoxy-6-polyprenyl-1,4-benzoquinol methylase (EC 2.1.1.201). Genes: COQ5 (FNV43_RR03189, A0A8K0HHX6)
  a 2-methoxy-6-(all-trans-polyprenyl)benzene-1,4-diol + S-adenosyl-L-methionine = a 5-methoxy-2-methyl-3-(all-trans-polyprenyl)benzene-1,4-diol + S-adenosyl-L-homocysteine + H(+) [RHEA:28286]
Member: 3-demethylubiquinol 3-O-methyltransferase (EC 2.1.1.64); polyprenyldihydroxybenzoate methyltransferase (EC 2.1.1.114). Genes: COQ3 (FNV43_RR14640, A0A8K0H363)
  a 3-demethylubiquinol + S-adenosyl-L-methionine = a ubiquinol + S-adenosyl-L-homocysteine + H(+) [RHEA:44380]
  a 3-demethylubiquinone + S-adenosyl-L-methionine = a ubiquinone + S-adenosyl-L-homocysteine [RHEA:81215]
  a 3,4-dihydroxy-5-(all-trans-polyprenyl)benzoate + S-adenosyl-L-methionine = a 4-hydroxy-3-methoxy-5-(all-trans-polyprenyl)benzoate + S-adenosyl-L-homocysteine + H(+) [RHEA:44452]
Member: 4-hydroxybenzoate polyprenyltransferase (EC 2.5.1.39). Genes: FNV43_RR08970 (A0A8K0H994)
  an all-trans-polyprenyl diphosphate + 4-hydroxybenzoate = a 4-hydroxy-3-(all-trans-polyprenyl)benzoate + diphosphate [RHEA:44504]
Member: 4-hydroxy-3-methoxy-5-polyprenylbenzoate decarboxylase (EC 4.1.1.130). Genes: FNV43_RR26329 (A0A8K0DP39)
  a 4-hydroxy-3-methoxy-5-(all-trans-polyprenyl)benzoate + H(+) = a 2-methoxy-6-(all-trans-polyprenyl)phenol + CO2 [RHEA:81179]
Member: 2-methoxy-6-polyprenylphenol 4-hydroxylase (EC 1.14.15.46); 4-hydroxy-3-polyprenylbenzoate 5-hydroxylase (EC 1.14.15.45). Genes: COQ6 (FNV43_RR09357, A0A8K0HAI5)
  a 2-methoxy-6-(all-trans-polyprenyl)phenol + 2 reduced [2Fe-2S]-[ferredoxin] + O2 + 2 H(+) = a 2-methoxy-6-(all-trans-polyprenyl)benzene-1,4-diol + 2 oxidized [2Fe-2S]-[ferredoxin] + H2O [RHEA:81183]
  a 4-hydroxy-3-(all-trans-polyprenyl)benzoate + 2 reduced [2Fe-2S]-[ferredoxin] + O2 + 2 H(+) = a 3,4-dihydroxy-5-(all-trans-polyprenyl)benzoate + 2 oxidized [2Fe-2S]-[ferredoxin] + H2O [RHEA:81195]
Other members. Genes: FNV43_RR17988 (A0A8K0E5C7)
